Enzyme classification > EC_4 lyases > EC_4 > 2 carbon-oxygen lyase
Ostreococcus lucimarinus, MapMan bin assignment (Mercator4 X4, Ensembl Plants 39)

Identifier: 50.4.2
Parent bin: Enzyme classification > EC_4 lyases

Genes assigned to this bin (1):
- OSTLU_28416 (predicted protein)
